Isopentenyl diphosphate biosynthesis via mevalonate pathway in Streptococcus ictaluri 707-05

Class: Isoprenoid biosynthesis. Proteins placed by automatic annotation (unreviewed entries).

Other members. Genes: STRIC_1367 (G5K3J7), mvk (STRIC_1369, G5K3J9)
